DTMP biosynthesis via salvage pathway in Devosia crocina

Class: Pyrimidine metabolism. Proteins placed by automatic annotation (unreviewed entries).

Sub-pathway: dTMP from thymine
Step 1 of 2: thymidine phosphorylase (EC 2.4.2.4); pyrimidine-nucleoside phosphorylase (EC 2.4.2.2). Genes: deoA (SAMN05216456_2608, A0A1I7NPL6)
  thymidine + phosphate = 2-deoxy-alpha-D-ribose 1-phosphate + thymine [RHEA:16037]
